# Prevotella sp. E15-22

Carbohydrate-active enzymes of this genome, by CAZy family (locus or protein name [GenBank protein]).
Taxonomy ID: 2937774
Lineage: cellular organisms; Bacteria; Pseudomonadati; FCB group; Bacteroidota/Chlorobiota group; Bacteroidota; Bacteroidia; Bacteroidales; Prevotellaceae; Prevotella; unclassified Prevotella
Glycoside Hydrolases (GH) in 104 proteins; GlycosylTransferases (GT) in 57 proteins; Polysaccharide Lyases (PL) in 4 proteins; Carbohydrate Esterases (CE) in 11 proteins; Carbohydrate-Binding Modules (CBM) in 30 proteins

GH2 (9): M1D30_06790 [UPS43316.1]; M1D30_13200 [UPS44493.1]; M1D30_01530 [UPS44877.1]; M1D30_08450 [UPS43628.1]; M1D30_02870 [UPS45126.1]; M1D30_01535 [UPS44878.1]; M1D30_05645 [UPS45646.1]; M1D30_10605 [UPS44015.1]; M1D30_07875 [UPS43521.1]
GH2+CBM32 (1): M1D30_09595 [UPS43838.1]
GH3 (6): M1D30_00095 [UPS44605.1]; M1D30_08855 [UPS43704.1]; M1D30_00280 [UPS44639.1]; M1D30_00615 [UPS44704.1]; M1D30_12025 [UPS44276.1]; M1D30_01460 [UPS45857.1]
GH5 (2): M1D30_13615 [UPS45942.1]; M1D30_13610 [UPS44567.1]
GH5+GH43+CBM91 (1): M1D30_01440 [UPS44863.1]
GH8 (1): M1D30_01585 [UPS44888.1]
GH10 (1): M1D30_01675 [UPS44906.1]
GH10+CBM48+CEnc (1): M1D30_01575 [UPS44886.1]
GH10+CBM6+CBM6 (1): M1D30_13350 [UPS44520.1]
GH16 (1): M1D30_13410 [UPS45939.1]
GH23+CBM50 (1): M1D30_02640 [UPS45868.1]
GH24 (1): M1D30_09950 [UPS45912.1]
GH25 (3): M1D30_06235 [UPS45755.1]; M1D30_05525 [UPS45623.1]; M1D30_04760 [UPS45484.1]
GH27+CBM35 (2): M1D30_08765 [UPS43688.1]; M1D30_09305 [UPS43786.1]
GH28 (2): M1D30_02975 [UPS45147.1]; M1D30_09430 [UPS43808.1]
GH28+GH105 (1): M1D30_07955 [UPS43537.1]
GH28+GH43+CBM91 (1): M1D30_09150 [UPS43758.1]
GH29 (2): M1D30_01570 [UPS44885.1]; M1D30_01540 (fragment) [UPS44879.1]
GH30 (4): M1D30_01580 [UPS44887.1]; M1D30_11275 [UPS44141.1]; M1D30_12205 [UPS44310.1]; M1D30_02485 [UPS45052.1]
GH31 (3): M1D30_08860 [UPS43705.1]; M1D30_01455 [UPS44865.1]; M1D30_01525 [UPS44876.1]
GH32 (2): M1D30_12545 [UPS44375.1]; M1D30_12520 [UPS44371.1]
GH35 (2): M1D30_06765 [UPS43313.1]; M1D30_08455 [UPS43629.1]
GH35+CBM32 (1): M1D30_12195 [UPS44308.1]
GH36 (1): M1D30_13580 [UPS44562.1]
GH43 (9): M1D30_04890 [UPS45510.1]; M1D30_00250 [UPS44634.1]; M1D30_02765 [UPS45105.1]; M1D30_01655 [UPS44902.1]; M1D30_13090 [UPS44471.1]; M1D30_01670 [UPS44905.1]; M1D30_12015 [UPS45927.1]; M1D30_02290 [UPS45017.1]; M1D30_12020 [UPS45928.1]
GH43+CBM6 (5): M1D30_01560 [UPS44883.1]; M1D30_04605 [UPS45459.1]; M1D30_01660 [UPS44903.1]; M1D30_01470 [UPS45858.1]; M1D30_01465 [UPS44866.1]
GH43+CBM91 (3): M1D30_06785 (fragment) [UPS43315.1]; M1D30_08305 [UPS43601.1]; M1D30_01445 [UPS45856.1]
GH43+GH43 (1): M1D30_02295 [UPS45018.1]
GH51 (5): M1D30_06775 [UPS43314.1]; M1D30_12385 [UPS44344.1]; M1D30_00920 [UPS44764.1]; M1D30_12635 [UPS44391.1]; M1D30_01385 [UPS44852.1]
GH57 (1): M1D30_03105 [UPS45173.1]
GH67 (1): M1D30_01665 [UPS44904.1]
GH73 (1): M1D30_10080 (fragment) [UPS45917.1]
GH73+CBM50 (1): M1D30_06655 [UPS45831.1]
GH94 (1): M1D30_13605 [UPS44566.1]
GH95 (2): M1D30_01520 [UPS45859.1]; M1D30_08890 [UPS43711.1]
GH97 (3): M1D30_01450 [UPS44864.1]; M1D30_01615 [UPS44894.1]; M1D30_02495 [UPS45054.1]
GH98+CBM35 (1): M1D30_01620 [UPS44895.1]
GH105 (2): M1D30_04840 [UPS45500.1]; M1D30_08310 [UPS43602.1]
GH106 (1): M1D30_06925 [UPS43341.1]
GH115 (3): M1D30_10740 [UPS44042.1]; M1D30_01550 [UPS44881.1]; M1D30_01555 [UPS44882.1]
GH127 (1): M1D30_00580 [UPS44698.1]
GH128 (1): M1D30_07945 [UPS43535.1]
GH133 (1): M1D30_03115 [UPS45175.1]
GH146 (2): M1D30_00590 [UPS44699.1]; M1D30_08885 [UPS43710.1]
GH154 (1): M1D30_00380 [UPS44659.1]
GHnc (2): M1D30_03670 [UPS45280.1]; M1D30_03825 [UPS45311.1]
GT2 (28): M1D30_03385 [UPS45228.1]; M1D30_08130 [UPS43570.1]; M1D30_07595 [UPS43469.1]; M1D30_08275 [UPS43595.1]; M1D30_08125 [UPS43569.1]; M1D30_08150 [UPS43574.1]; M1D30_07090 [UPS43372.1]; M1D30_10890 [UPS44068.1]; M1D30_03600 [UPS45266.1]; M1D30_03390 [UPS45229.1]; M1D30_08155 [UPS43575.1]; M1D30_11780 [UPS44232.1]; M1D30_02125 [UPS44987.1]; M1D30_08195 [UPS43582.1]; M1D30_08265 [UPS43593.1]; M1D30_06050 [UPS45721.1]; M1D30_03605 [UPS45267.1]; M1D30_06040 [UPS45719.1]; M1D30_06035 [UPS45718.1]; M1D30_00980 [UPS44776.1]; M1D30_03055 [UPS45163.1]; M1D30_08260 [UPS43592.1]; M1D30_01000 [UPS44780.1]; M1D30_03380 [UPS45227.1]; M1D30_07135 [UPS45890.1]; M1D30_10415 [UPS43986.1]; M1D30_09985 [UPS45913.1]; M1D30_08120 [UPS43568.1]
GT3 (1): M1D30_05485 [UPS45615.1]
GT4 (13): M1D30_03110 [UPS45174.1]; M1D30_08255 [UPS43591.1]; M1D30_01055 [UPS44790.1]; M1D30_00990 [UPS44778.1]; M1D30_08235 [UPS43587.1]; M1D30_08135 [UPS43571.1]; M1D30_08270 [UPS43594.1]; M1D30_02120 [UPS44986.1]; M1D30_08285 [UPS43597.1]; M1D30_03375 [UPS45226.1]; M1D30_09960 [UPS43904.1]; M1D30_13710 (fragment) [UPS44586.1]; M1D30_08145 [UPS43573.1]
GT5 (1): M1D30_06170 (fragment) [UPS45743.1]
GT14 (1): M1D30_10880 [UPS44066.1]
GT19 (1): M1D30_02615 (LpxB) [UPS45078.1]
GT28 (1): M1D30_12075 (MurG) [UPS44286.1]
GT30 (1): M1D30_10575 [UPS44010.1]
GT35 (1): M1D30_05490 (GlgP) [UPS45616.1]
GT51 (3): M1D30_05495 [UPS45617.1]; M1D30_05580 (MtgA) [UPS45633.1]; M1D30_04795 [UPS45491.1]
GT119 (2): M1D30_01345 (RodA) [UPS44844.1]; M1D30_12080 [UPS44287.1]
GTnc (4): M1D30_13700 [UPS44584.1]; M1D30_00975 [UPS44775.1]; M1D30_13570 [UPS44560.1]; M1D30_04925 [UPS45516.1]
PL1 (1): M1D30_04405 [UPS45421.1]
PL11 (3): M1D30_02875 [UPS45127.1]; M1D30_02185 [UPS45862.1]; M1D30_03100 [UPS45172.1]
CE1 (1): M1D30_01545 [UPS44880.1]
CE4 (1): M1D30_08845 [UPS43702.1]
CE6 (1): M1D30_12130 [UPS44297.1]
CE6+CBM48 (1): M1D30_01475 [UPS44867.1]
CE8 (1): M1D30_11880 [UPS44252.1]
CE11 (1): M1D30_05510 [UPS45620.1]
CE12 (1): M1D30_06920 [UPS45889.1]
CE12+CE12 (1): M1D30_02555 [UPS45066.1]
CE15 (1): M1D30_12135 [UPS44298.1]
CE20 (1): M1D30_01685 [UPS44908.1]
CBM48+GH13 (1): M1D30_08035 [UPS43552.1]
CBM50 (2): M1D30_11010 [UPS44090.1]; M1D30_07390 [UPS43429.1]
CBM62 (1): M1D30_08160 [UPS43576.1]
CBM72 (1): M1D30_13345 [UPS44519.1]
CBM89+GH10 (1): M1D30_01515 [UPS44875.1]
CBMnc (3): M1D30_07940 [UPS43534.1]; M1D30_01720 [UPS44915.1]; M1D30_02145 [UPS44991.1]
CBMnc+GH77 (1): M1D30_02135 [UPS44989.1]